Organism: Microlunatus sagamiharensis. Proteins placed by automatic annotation (unreviewed entries).

Sub-pathway: FAD from FMN
Step 1 of 1: FAD synthase (EC 2.7.7.2); riboflavin kinase (EC 2.7.1.26). Genes: SAMN04488544_0860 (A0A1H2LUM9)
  FMN + ATP + H(+) = FAD + diphosphate [RHEA:17237]
  riboflavin + ATP = FMN + ADP + H(+) [RHEA:14357]

Pathway: FAD biosynthesis (cofactor biosynthesis) in Microlunatus sagamiharensis.
